Organism: Leptospirillum ferrodiazotrophum. Proteins placed by automatic annotation (unreviewed entries).

Sub-pathway: D-alanine from L-alanine
Step 1 of 1: alanine racemase (EC 5.1.1.1). Genes: UBAL3_94530024 (C6HZ47)
  L-alanine = D-alanine [RHEA:20249]

Pathway: D-alanine biosynthesis (amino-acid biosynthesis) in Leptospirillum ferrodiazotrophum.
